# Thiamine metabolism - Charadrius vociferus (killdeer)
KEGG pathway cvf00730
Organism: Charadrius vociferus (killdeer) (Eukaryotes > Animals > Birds > other Neoaves)
Derived from the reference map by orthology, which does not show that the pathway is active here.
Class: Metabolism > Metabolism of cofactors and vitamins

Reactions
* Thiamin monophosphate => Thiamine. Thiamin monophosphate + H2O <=> Thiamine + Orthophosphate (R02135, EC 3.1.3.1, 3.1.3.2). Catalysed by alkaline phosphatase: ALPL (104289411), 104284952, 104285010; low molecular weight phosphotyrosine protein phosphatase: ACP1 (104289027).
* Thiamine => Thiamin diphosphate. ATP + Thiamine <=> AMP + Thiamin diphosphate (R00619, EC 2.7.6.2). Catalysed by thiamine pyrophosphokinase: TPK1 (104290341).
* Thiamin diphosphate => Thiamin monophosphate. Thiamin diphosphate + H2O <=> Thiamin monophosphate + Orthophosphate (R00615, EC 3.6.1.15). Catalysed by nucleoside-triphosphatase: NTPCR (104291868).
* Thiamin diphosphate => Thiamin triphosphate. Thiamin diphosphate + ADP <=> Thiamin triphosphate + AMP (R11319, EC 2.7.4.3). Catalysed by adenylate kinase: AK8 (104292812), AK7 (104283436), AK4 (104285540), AK5 (104286131), AK2 (104284426), AK1 (104289175).
* [Enzyme]-cysteine + L-Cysteine => [Enzyme]-S-sulfanylcysteine. [Enzyme]-cysteine + L-Cysteine <=> [Enzyme]-S-sulfanylcysteine + L-Alanine (R07460, EC 2.8.1.7). Catalysed by cysteine desulfurase: NFS1 (104287597).
